Organism: Canibacter oris. Proteins placed by automatic annotation (unreviewed entries).

Member: ribonucleoside-diphosphate reductase (EC 1.17.4.1). Genes: F5897_000333 (A0A840DH03), F5897_000334 (A0A840DPD4)
  a 2'-deoxyribonucleoside 5'-diphosphate + [thioredoxin]-disulfide + H2O = a ribonucleoside 5'-diphosphate + [thioredoxin]-dithiol [RHEA:23252]

Pathway: DNA replication (genetic information processing) in Canibacter oris.
